Organism: Triticum dicoccoides
Source: MapMan bin assignment (PLAZA 5.0)

Factor (8):
LOC119274971, LOC119302909, TRIDC4AG045350, LOC119311592, TRIDC4BG003280, GNL2, TRIDC3BG041220, TRIDC3AG011910

Factor (8):
LOC119283424, LOC119291000, LOC119339097, TRIDC2AG026170, TRIDC2BG030620, TRIDC6AG024030, TRIDC6BG029330, TRIDC7AG055400

MapMan bin: Vesicle trafficking > post-Golgi trafficking > coat protein recruiting > ARF-GTPase guanyl-nucleotide exchange
Identifier: 22.3.2.2
Parent bin: Vesicle trafficking > post-Golgi trafficking > coat protein recruiting
Child terms with annotated genes: Vesicle trafficking > post-Golgi trafficking > coat protein recruiting > ARF-GTPase guanyl-nucleotide exchange > ARF-GEF factor (GBF) (8); Vesicle trafficking > post-Golgi trafficking > coat protein recruiting > ARF-GTPase guanyl-nucleotide exchange > ARF-GEF factor (BIG) (8)
